Organism: Chenopodium quinoa
Source: MapMan bin assignment (PLAZA 5.0)

4-hydroxybenzoate (5):
- AUR62028178
- LOC110692343 (4-coumarate--CoA ligase 1-like)
- LOC110709142 (4-coumarate--CoA ligase 1-like)
- LOC110717359 (4-coumarate--CoA ligase 2-like)
- LOC110721099 (4-coumarate--CoA ligase 1-like)

Solanesyl diphosphate synthase activities (6):
AUR62039570, LOC110737893, AUR62043008, LOC110702827, LOC110728513, AUR62041868

Ubiquinone (8):
AUR62024008, AUR62034614, AUR62041230, LOC110687915, LOC110694447, LOC110696844, LOC110709963, LOC110726768

Plastoquinone (3):
AUR62032275 AUR62032729 LOC110734434

Accessory protein activities (7):
LOC110686104, AUR62019674, LOC110719074, LOC110721820, AUR62003087, AUR62035184, AUR62025296

MapMan bin: Coenzyme metabolism > prenylquinone biosynthesis
Identifier: 7.8
Parent bin: Coenzyme metabolism
Child terms with annotated genes: Coenzyme metabolism > prenylquinone biosynthesis > 4-hydroxybenzoate biosynthesis (5); Coenzyme metabolism > prenylquinone biosynthesis > solanesyl diphosphate synthase activities (6); Coenzyme metabolism > prenylquinone biosynthesis > ubiquinone biosynthesis (8); Coenzyme metabolism > prenylquinone biosynthesis > plastoquinone biosynthesis (3); Coenzyme metabolism > prenylquinone biosynthesis > accessory protein activities (7)
